Glycogen biosynthesis in Pseudoclavibacter helvolus

Class: Glycan biosynthesis. Proteins placed by automatic annotation (unreviewed entries).

Member: glucose-1-phosphate adenylyltransferase (EC 2.7.7.27). Genes: glgC (FHX72_000594, A0A7W4UL70)
  alpha-D-glucose 1-phosphate + ATP + H(+) = ADP-alpha-D-glucose + diphosphate [RHEA:12120]
Member: maltokinase (EC 2.7.1.175). Genes: FHX72_002217 (A0A7W4UP56)
  D-maltose + ATP = alpha-maltose 1-phosphate + ADP + H(+) [RHEA:31915]
Other members. Genes: glgB (FHX72_001886, A0A7W4UPF4)
